MapMan bin: Amino acid metabolism > biosynthesis > shikimate family > shikimate pathway > 3-deoxy-D-arabino-heptulosonate 7-phosphate (DAHP) synthase
Species: Chara braunii
Database: MapMan bin assignment (PLAZA 5.0)
Identifier: 4.1.5.1.1
Parent bin: Amino acid metabolism > biosynthesis > shikimate family > shikimate pathway

Genes assigned to this bin (2):
- CBR_g32659
- CBR_g23362
